Pathway: D-Amino acid metabolism - Pseudonocardia alni
KEGG pathway palq00470
Organism: Pseudonocardia alni (Prokaryotes > Bacteria > Actinomycetota > Pseudonocardia)
Projected from a reference pathway through KEGG orthologs, so not all of it need apply to this organism.
Only part of this genome's gene assignments is listed here.
Class: Metabolism > Metabolism of other amino acids

## Reactions
D-Alanine => D-Alanyl-D-alanine. ATP + 2 D-Alanine <=> ADP + Orthophosphate + D-Alanyl-D-alanine (R01150, EC 6.3.2.4). Catalysed by D-alanine-D-alanine ligase: PaSha_03745.
D-Glutamine => D-Glutamate. D-Glutamine + H2O <=> D-Glutamate + Ammonia (R01579, EC 3.5.1.2). Catalysed by glutaminase: glsA (PaSha_23655), glsA (PaSha_23670); phosphoribosylformylglycinamidine synthase subunit PurQ / glutaminase: purQ (PaSha_08660).
LL-2,6-Diaminoheptanedioate <=> meso-2,6-Diaminoheptanedioate (R02735, EC 5.1.1.7). Catalysed by diaminopimelate epimerase: PaSha_18475.
meso-2,6-Diaminoheptanedioate => L-Lysine. meso-2,6-Diaminoheptanedioate <=> L-Lysine + CO2 (R00451, EC 4.1.1.20). Catalysed by diaminopimelate decarboxylase: PaSha_17355.
